Organism: Setaria viridis
Source: MapMan bin assignment (PLAZA 5.0)

Genes assigned to this bin (2):
- LOC117844030 (putative transcription elongation factor SPT5 homolog 1)
- LOC117852487 (putative transcription elongation factor SPT5 homolog 1)

MapMan bin: RNA biosynthesis > RNA polymerase II-dependent transcription > transcription elongation > SPT4-SPT5 transcription elongation complex > component SPT5
Identifier: 15.3.5.3.2
Parent bin: RNA biosynthesis > RNA polymerase II-dependent transcription > transcription elongation > SPT4-SPT5 transcription elongation complex
